allantoin degradation to ureidoglycolate I (urea producing)

Organism: Solanum pennellii
Source: SpennelliiCyc enzyme list, placed on PMN pathways by enzyme name (computationally predicted pathway/genome database)

Reaction steps:
1. (S)-(+)-allantoin + H2O => H+ + allantoate (EC 3.5.2.5; ALLANTOINASE-RXN)
   enzyme: allantoinase, encoded by Sopen02g023260
2. H2O + allantoate => (S)-ureidoglycolate + urea (EC 3.5.3.4; ALLANTOICASE-RXN)
   no enzyme is linked to this step in the database

Genes (1): Sopen02g023260

Identifier: PWY-5697
Pathway class: Allantoin Degradation
Evidence in the reference record: computational

Summary (from the reference record of this pathway):
Many organisms that degrade (S)-(+)-allantoin do so with the concomitant production of urea. There are two steps in which urea can form during allantoin degradation, and the first of them is the conversion of allantoate to (S)-ureidoglycolate (other organisms can perform this conversion with production of ammonia, see allantoin degradation to ureidoglycolate II (ammonia producing)). The enzyme responsible for this reaction is allantoicase, also known as allantoate amidinohydrolase. The urea that is formed is usually broken down to ammonia, either directly, by the enzyme urease, or in two steps, via the intermediate urea-1-carboxylate (see Urea Degradation).
